One subsystem of EMBL GEMs Prevotella corporis DSM 18810 JCM 8529, a genome-scale metabolic model of Prevotella corporis DSM 18810 JCM 8529: 29 reactions and 26 genes.
The model file names no subsystems; reactions are grouped by the subsystem or pathway that their identifiers have in BiGG, VMH, KEGG or MetaCyc, so a group may be only a fragment of its pathway.

1. Arabinose-5-phosphate isomerase, EC 5.3.1.13
   D-Ribulose 5-phosphate <-> D-Arabinose 5-phosphate  (cytosol)
   Genes: H515_RS0103265

2. L-fucose isomerase, EC 5.3.1.3
   D Arabinose <-> D-Ribulose  (cytosol)
   Genes: mutS

3. 3,5-cyclic-nucleotide phosphodiesterase
   H2O + Cyclic diguanosine monophosphate -> H+ + 5-Phosphoguanylyl(3->5)guanosine  (cytosol)
   Genes: rprY or porX

4. D(-)-tartrate dehydratase, EC 4.2.1.81
   D-tartrate -> H2O + Oxaloacetate  (cytosol)
   Genes: H515_RS0110740

5. Glycerol-3-phosphate dehydrogenase (NADP), EC 1.1.1.94
   Glycerol 3-phosphate + Nicotinamide adenine dinucleotide phosphate <-> Dihydroxyacetone phosphate + H+ + Nicotinamide adenine dinucleotide phosphate - reduced  (cytosol)
   Genes: H515_RS0100860

6. Tagatose-bisphosphate aldolase, EC 4.1.2.40
   D-Tagatose 1,6-biphosphate <-> Dihydroxyacetone phosphate + Glyceraldehyde 3-phosphate  (cytosol)

7. Glycerol-3-phosphatase, EC 3.1.3.21
   Glycerol 3-phosphate + H2O -> Glycerol + Phosphate  (cytosol)
   Genes: H515_RS0104740

8. Glucosamine-6-phosphate deaminase, EC 3.5.99.6
   D-Glucosamine 6-phosphate + H2O -> D-Fructose 6-phosphate + Ammonium  (cytosol)
   Genes: nagB

9. Mannose-6-phosphate isomerase, EC 5.3.1.8
   D-Mannose 6-phosphate <-> D-Fructose 6-phosphate  (cytosol)
   Genes: H515_RS0110450

10. Galactokinase, EC 2.7.1.6
   ATP + D-Galactose <-> ADP + Alpha-D-Galactose 1-phosphate + H+  (cytosol)

11. Galactitol-1-phosphate dehydrogenase, EC 1.1.1.251, 1.1.1.
   Galactitol 1-phosphate + Nicotinamide adenine dinucleotide <-> H+ + Nicotinamide adenine dinucleotide - reduced + D-Tagatose 6-phosphate  (cytosol)

12. Phosphofructokinase, EC 2.7.1.56
   ATP + D-Tagatose 6-phosphate -> ADP + H+ + D-Tagatose 1,6-biphosphate  (cytosol)
   Genes: pfkA

13. 3-hydroxyadipyl-CoA dehydrogenase (NAD+), EC 1.1.1.35
   (3S)-3-Hydroxyadipyl-CoA + Nicotinamide adenine dinucleotide <-> H+ + Nicotinamide adenine dinucleotide - reduced + 3-Oxoadipyl-CoA  (cytosol)

14. Hydroxypyruvate reductase (NADH), EC 1.1.1.81
   H+ + Hydroxypyruvate + Nicotinamide adenine dinucleotide - reduced -> (R)-Glycerate + Nicotinamide adenine dinucleotide  (cytosol)
   Genes: H515_RS0103375 or H515_RS0106285

15. Maltodextrin phosphorylase (maltoheptaose), EC 2.4.1.1
   Maltoheptaose + Phosphate <-> D-Glucose 1-phosphate + Maltohexaose  (cytosol)

16. Maltodextrin phosphorylase (maltopentaose), EC 2.4.1.1
   Maltopentaose + Phosphate <-> D-Glucose 1-phosphate + Maltotetraose  (cytosol)

17. Maltodextrin phosphorylase (maltohexaose), EC 2.4.1.1
   Maltohexaose + Phosphate <-> D-Glucose 1-phosphate + Maltopentaose  (cytosol)

18. Phosphoglucomutase, EC 5.4.2.5
   D-Glucose 1-phosphate <-> D-Glucose 6-phosphate  (cytosol)
   Genes: gpmI or H515_RS0100850

19. Maltodextrin glucosidase (maltotetraose)
   H2O + Maltotetraose -> D-Glucose + Maltotriose  (cytosol)
   Genes: H515_RS0106790

20. Xylose isomerase, EC 5.3.1.5
   D-Glucose <-> D-Fructose  (cytosol)

21. Hexokinase (D-fructose:ATP), EC 2.7.1.4
   ATP + D-Fructose -> ADP + D-Fructose 6-phosphate + H+  (cytosol)
   Genes: H515_RS0101195

22. Maltodextrin glucosidase (maltotriose), EC 3.2.1.20
   H2O + Maltotriose -> D-Glucose + Maltose  (cytosol)
   Genes: H515_RS0106790

23. 2-Oxobutanoate formate lyase, EC 2.3.1.54
   2-Oxobutanoate + Coenzyme A -> Formate + Propanoyl-CoA  (cytosol)
   Genes: pflB or (pflB and WP_081410092.1)

24. Pyruvate synthase
   2-Oxobutanoate + Coenzyme A + Ferredoxin (oxidized form 4:2) <-> CO2 + H+ + Propanoyl-CoA + Ferredoxin (reduced form 4:2)  (cytosol)

25. 3-methyl-2-oxobutanoate dehydrogenase (ferredoxin)
   3-Methyl-2-oxobutanoate + Coenzyme A + Ferredoxin (oxidized form 4:2) <-> CO2 + H+ + Isobutyryl-CoA + Ferredoxin (reduced form 4:2)  (cytosol)

26. Phosphate acetyltransferase, EC 2.3.1.8
   Phosphate + Propanoyl-CoA -> Coenzyme A + Propanoyl phosphate  (cytosol)
   Genes: pta

27. Propionate kinase, EC 2.7.2.15
   ADP + Propanoyl phosphate <-> ATP + Propionate (n-C3:0)  (cytosol)
   Genes: H515_RS0106445

28. Phosphomannomutase, EC 5.4.2.8
   D-Mannose 1-phosphate <-> D-Mannose 6-phosphate  (cytosol)
   Genes: H515_RS0103480 or H515_RS0108365 or glmM

29. UDPglucose 4-epimerase, EC 5.1.3.2
   UDPglucose <-> UDPgalactose  (cytosol)
   Genes: H515_RS0103210 or galE or H515_RS0103730

Subsystem: Alternate Carbon Metabolism